L-methionine biosynthesis via salvage pathway in Vulpes vulpes

Class: Amino-acid biosynthesis. Proteins placed by automatic annotation (unreviewed entries).

Sub-pathway: L-methionine from S-methyl-5-thio-alpha-D-ribose 1-phosphate
Step 3 of 6: acireductone synthase (EC 3.1.3.77). Genes: ENOPH1 (A0A3Q7SFH1)
  5-methylsulfanyl-2,3-dioxopentyl phosphate + H2O = 1,2-dihydroxy-5-(methylsulfanyl)pent-1-en-3-one + phosphate [RHEA:21700]
Step 5 of 6: acireductone dioxygenase (Ni(2+)-requiring) (EC 1.13.11.53); acireductone dioxygenase (Fe(2+)-requiring) (EC 1.13.11.54). Genes: ADI1 (A0A3Q7T6C4)
  1,2-dihydroxy-5-(methylsulfanyl)pent-1-en-3-one + O2 = 3-(methylsulfanyl)propanoate + CO + formate + 2 H(+) [RHEA:14161]
  1,2-dihydroxy-5-(methylsulfanyl)pent-1-en-3-one + O2 = 4-methylsulfanyl-2-oxobutanoate + formate + 2 H(+) [RHEA:24504]
